Arginine and proline metabolism in Pustulibacterium marinum CGMCC 1 12333
Subsystem of EMBL GEMs Pustulibacterium marinum CGMCC 1 12333, a genome-scale metabolic model of Pustulibacterium marinum CGMCC 1 12333. It holds 27 reactions and 24 genes.
The model file names no subsystems; reactions are grouped by the subsystem or pathway that their identifiers have in BiGG, VMH, KEGG or MetaCyc, so a group may be only a fragment of its pathway.

1. Acetylornithine deacetylase, EC 3.5.1.16
   N2-Acetyl-L-ornithine + H2O => Acetate + Ornithine  (cytosol)
   Genes: WP_093023622.1

2. Ornithine carbamoyltransferase, EC 2.1.3.3
   Carbamoyl phosphate + Ornithine <=> L-Citrulline + H+ + Phosphate  (cytosol)
   Genes: WP_093023626.1

3. Argininosuccinate synthase, EC 6.3.4.5
   L-Aspartate + ATP + L-Citrulline => AMP + N(omega)-(L-Arginino)succinate + H+ + Diphosphate  (cytosol)
   Genes: WP_093023634.1

4. Argininosuccinate lyase, EC 4.3.2.1
   N(omega)-(L-Arginino)succinate <=> L-Arginine + Fumarate  (cytosol)
   Genes: WP_093023620.1

5. Arginine decarboxylase, EC 4.1.1.19
   L-Arginine + H+ => Agmatine + CO2  (cytosol)
   Genes: WP_093026204.1

6. Ornithine transaminase, EC 2.6.1.13
   2-Oxoglutarate + Ornithine => L-Glutamate + L-Glutamate 5-semialdehyde  (cytosol)
   Genes: WP_093023234.1 or WP_093024405.1

7. L-glutamate 5-semialdehyde dehydratase (spontaneous)
   L-Glutamate 5-semialdehyde => 1-Pyrroline-5-carboxylate + H+ + H2O  (cytosol)
   Genes: none (spontaneous)

8. 1-pyrroline-5-carboxylate dehydrogenase, EC 1.5.1.12
   1-Pyrroline-5-carboxylate + 2 H2O + Nicotinamide adenine dinucleotide => L-Glutamate + H+ + Nicotinamide adenine dinucleotide - reduced  (cytosol)
   Genes: WP_093024450.1 or WP_093024937.1 or WP_093026205.1

9. N-acetylglutamate synthase, EC 2.3.1.1
   Acetyl-CoA + L-Glutamate => N-Acetyl-L-glutamate + Coenzyme A + H+  (cytosol)

10. Acetylglutamate kinase, EC 2.7.2.8
   N-Acetyl-L-glutamate + ATP => N-Acetyl-L-glutamyl 5-phosphate + ADP  (cytosol)
   Genes: WP_093023624.1

11. N-acetyl-g-glutamyl-phosphate reductase, EC 1.2.1.38
   N-Acetyl-L-glutamate 5-semialdehyde + Nicotinamide adenine dinucleotide phosphate + Phosphate <=> N-Acetyl-L-glutamyl 5-phosphate + H+ + Nicotinamide adenine dinucleotide phosphate - reduced  (cytosol)
   Genes: WP_093023632.1

12. Acetylornithine transaminase, EC 2.6.1.11
   N2-Acetyl-L-ornithine + 2-Oxoglutarate <=> N-Acetyl-L-glutamate 5-semialdehyde + L-Glutamate  (cytosol)
   Genes: WP_093023628.1 or WP_093024405.1

13. N-acetylornithine deacetylase
   N-Acetyl-L-glutamate 5-semialdehyde + H2O => Acetate + L-Glutamate 5-semialdehyde  (cytosol)
   Genes: WP_093023622.1

14. Glutamate 5-kinase, EC 2.7.2.11
   ATP + L-Glutamate => ADP + L-Glutamate 5-phosphate  (cytosol)
   Genes: WP_093025980.1

15. Glutamate-5-semialdehyde dehydrogenase, EC 1.2.1.41
   L-Glutamate 5-phosphate + H+ + Nicotinamide adenine dinucleotide phosphate - reduced => L-Glutamate 5-semialdehyde + Nicotinamide adenine dinucleotide phosphate + Phosphate  (cytosol)
   Genes: WP_093025981.1

16. Pyrroline-5-carboxylate reductase, EC 1.5.1.2
   1-Pyrroline-5-carboxylate + 2 H+ + Nicotinamide adenine dinucleotide phosphate - reduced => Nicotinamide adenine dinucleotide phosphate + L-Proline  (cytosol)
   Genes: WP_093023630.1 or WP_093025979.1

17. Proline dehydrogenase, EC 1.5.99.8
   Flavin adenine dinucleotide oxidized + L-Proline => 1-Pyrroline-5-carboxylate + Flavin adenine dinucleotide reduced + H+  (cytosol)
   Genes: WP_093026205.1

18. Pyrroline-5-carboxylate reductase(nadh), EC 1.5.99.8
   1-Pyrroline-5-carboxylate + 2 H+ + Nicotinamide adenine dinucleotide - reduced => Nicotinamide adenine dinucleotide + L-Proline  (cytosol)
   Genes: WP_093023630.1

19. Aminopeptidase (pro-gly)
   H2O + L-Prolinylglycine => Glycine + L-Proline  (cytosol)
   Genes: WP_093024394.1

20. Carbamoyl-phosphate synthase (glutamine-hydrolysing), EC 6.3.5.5
   2 ATP + L-Glutamine + H2O + Bicarbonate => 2 ADP + Carbamoyl phosphate + L-Glutamate + 2 H+ + Phosphate  (cytosol)
   Genes: WP_093023014.1 or WP_093024382.1 or (WP_093023014.1 and WP_093024382.1)

21. Putrescine Transaminase, EC 2.6.1.82
   2-Oxoglutarate + Putrescine => 4-Aminobutanal + L-Glutamate  (cytosol)

22. Aminobutyraldehyde dehydrogenase, EC 1.2.1.3
   4-Aminobutanal + H2O + Nicotinamide adenine dinucleotide => 4-Aminobutanoate + 2 H+ + Nicotinamide adenine dinucleotide - reduced  (cytosol)
   Genes: WP_093023653.1

23. 4-aminobutyrate transaminase, EC 2.6.1.19
   4-Aminobutanoate + 2-Oxoglutarate => L-Glutamate + Succinic semialdehyde  (cytosol)
   Genes: WP_093022810.1

24. Succinate-semialdehyde dehydrogenase (NAD), EC 1.2.1.24
   H2O + Nicotinamide adenine dinucleotide + Succinic semialdehyde => 2 H+ + Nicotinamide adenine dinucleotide - reduced + Succinate  (cytosol)
   Genes: WP_093025830.1

25. Succinate-semialdehyde dehydrogenase (NADP), EC 1.2.1.79
   H2O + Nicotinamide adenine dinucleotide phosphate + Succinic semialdehyde => 2 H+ + Nicotinamide adenine dinucleotide phosphate - reduced + Succinate  (cytosol)
   Genes: WP_093024937.1 or WP_093025830.1

26. Glutathionylspermidine amidase, EC 3.5.1.-, 3.5.1.78
   Glutathionylspermidine + H2O => Reduced glutathione + Spermidine  (cytosol)
   Genes: WP_093026262.1

27. Glutathionylspermidine synthetase, EC 6.3.1.8, 6.3.1.9
   ATP + Reduced glutathione + Spermidine => ADP + Glutathionylspermidine + H+ + Phosphate  (cytosol)
   Genes: WP_093026262.1

Genes: WP_093022810.1, WP_093023653.1, WP_093023624.1, WP_093023622.1, WP_093023628.1, WP_093024405.1, WP_093023632.1, WP_093024394.1, WP_093026204.1, WP_093023620.1, WP_093023634.1, WP_093023014.1, WP_093024382.1, WP_093025981.1, WP_093025980.1, WP_093026262.1, WP_093023626.1, WP_093023234.1, WP_093024450.1, WP_093024937.1, WP_093026205.1, WP_093023630.1, WP_093025979.1, WP_093025830.1